AGORA2 Staphylococcus aureus subsp aureus MSHR1132: Squalene and cholesterol synthesis
Organism: Staphylococcus aureus subsp aureus MSHR1132
5 reactions and 6 genes.

reaction | equation | compartment | EC | gene rule | PMID
HMGCOAS: Hydroxymethylglutaryl CoA synthase | CoA + H+ + Hydroxymethylglutaryl-CoA <-> Acetoacetyl-CoA + Acetyl-CoA + H2O | cytosol | 2.3.3.10 | SAMSHR1132_RS12555 or SAMSHR1132_RS13615 | -
MEVK1c: Mevalonate Kinase (ATP) Cytosol | ATP + (R)-mevalonate -> (R)-5-phosphonatomevalonate(3-) + ADP + H+ | cytosol | - | mvk | -
PMEVKc: Phosphomevalonate Kinase, Cytosol | (R)-5-phosphonatomevalonate(3-) + ATP -> (R)-5-Diphosphomevalonate + ADP | cytosol | - | SAMSHR1132_RS02850 | -
DPMVDc: Diphosphomevalonate Decarboxylase, Cytosol | (R)-5-Diphosphomevalonate + ATP -> ADP + CO2 + Isopentenyl diphosphate + phosphate | cytosol | - | mvaD | -
IPDDI: Isopentenyl-Diphosphate D-Isomerase | Isopentenyl diphosphate <-> Dimethylallyl diphosphate | cytosol | 5.3.3.2 | fni | -

Genes: mvaD, SAMSHR1132_RS12555, SAMSHR1132_RS13615, fni, mvk, SAMSHR1132_RS02850